Organism: Rheinheimera lutimaris. Proteins placed by automatic annotation (unreviewed entries).

Member: cytochrome-c oxidase (EC 7.1.1.9). Genes: ccoN (HRH59_07925, A0A7Y5AR66), ctaD (HRH59_14435, A0A7Y5ASK0)
  4 Fe(II)-[cytochrome c] + O2 + 8 H(+)(in) = 4 Fe(III)-[cytochrome c] + 2 H2O + 4 H(+)(out) [RHEA:11436]
Other members. Genes: ccoP (HRH59_07910, A0A7Y5EI84)

Pathway: oxidative phosphorylation (energy metabolism) in Rheinheimera lutimaris.
